# Malaria - Myotis davidii (David's myotis)
KEGG pathway myd05144
Organism: Myotis davidii (David's myotis) (Eukaryotes > Animals > Mammals > Chiroptera)
Projected from a reference pathway through KEGG orthologs, so not all of it need apply to this organism.
Class: Human Diseases > Infectious disease: parasitic

[Interactions and regulation (reference wiring, genes placed by orthology)]
- TLR9 activates MYD88.
- TLR2/TLR4 activates MYD88.
- HGF activates 102753524 [MET].
- ITGAL/ITGB2 binds ICAM1.
- CD40LG binds CD40.

[Genes]
- TNF (102758774): tumor necrosis factor [K03156]
- CD40 (102764122): CD40 molecule [K03160]
- CD40LG (102762217): CD40 ligand [K03161]
- 102768212: complement receptor type 1-like [K04011]
- IL1B (102769803): interleukin 1 beta [K04519]
- LRP1 (102773497): LDL receptor related protein 1 [K04550]
- THBS4 (102752804): thrombospondin 4 [K04659]
- THBS3 (102759156): thrombospondin 3 [K04659]
- THBS2 (102759906): thrombospondin 2 [K04659]
- COMP (102770367): cartilage oligomeric matrix protein [K04659]
- IFNG (102774208): interferon gamma [K04687]
- MYD88 (107183283): myeloid differentiation primary response 88 [K04729]
- 102753524: hepatocyte growth factor receptor [K05099; EC 2.7.10.1]
- IL6 (102760336): interleukin 6 [K05405]
- IL12A (102753538): interleukin 12A [K05406]
- CSF3 (102760106): colony stimulating factor 3 [K05423]
- IL10 (102774814): interleukin 10 [K05443]
- HGF (102765945): hepatocyte growth factor [K05460]
- IL18 (102761769): interleukin 18 [K05482]
- ITGAL (102754113): integrin subunit alpha L [K05718]
- SDC1 (102764940): syndecan 1 [K06257]
- CD36 (102766978): CD36 molecule [K06259]
- ITGB2 (102760033): integrin subunit beta 2 [K06464]
- PECAM1 (102772171): platelet/endothelial cell adhesion molecule [K06471]
- ICAM1 (102767600): intercellular adhesion molecule 1 [K06490]
- SELP (102762260): selectin, platelet [K06496]
- CD81 (102757428): CD81 molecule [K06508]
- VCAM1 (102754525): vascular cell adhesion molecule 1 [K06527]
- ACKR1 (102760872): atypical chemokine receptor 1 (Duffy blood group) [K06574]
- GYPA (107181853): glycophorin A [K06575]
- GYPC (102770537): glycophorin C [K06576]
- 102758482: killer cell lectin-like receptor subfamily K member 1 [K06728]
- CXCL8 (102761051): C-X-C motif chemokine ligand 8 [K10030]
- TLR2 (102761137): toll like receptor 2 [K10159]
- TLR4 (102756242): toll like receptor 4 [K10160]
- TLR9 (102754177): toll-like receptor 9 [K10161]
- 107184444: T cell receptor alpha chain V region [K10784]
- 102759035: T-cell receptor beta chain V region [K10785]
- TGFB1 (102752983): transforming growth factor beta 1 [K13375]
- TGFB2 (102755920): transforming growth factor beta 2 [K13376]
- TGFB3 (102767291): transforming growth factor beta 3 [K13377]
- 102760713: hemoglobin subunit alpha [K13822]
- 102753390: hemoglobin subunit beta [K13823]
- 102753665: hemoglobin subunit beta [K13823]
- 102767177: hemoglobin subunit beta-like [K13823]
- CCL2 (102752374): C-C motif chemokine 2 [K14624]
- THBS1 (102758170): thrombospondin 1 [K16857]
